Organism: Agromyces fucosus. Proteins placed by automatic annotation (unreviewed entries).

Other members. Genes: pgsA (ESP57_15715, A0A4Q2JK16), ESP57_00415 (A0A4Q2JTD2)

Pathway: phospholipid metabolism (lipid metabolism) in Agromyces fucosus.
